pyrimidine deoxyribonucleotides de novo biosynthesis I

Organism: Oryza rufipogon
Source: OrufipogonCyc enzyme list, placed on PMN pathways by enzyme name (computationally predicted pathway/genome database)

Reaction steps:
1. UDP + a reduced thioredoxin => dUDP + an oxidized thioredoxin + H2O (EC 1.17.4.1; UDPREDUCT-RXN)
   enzyme: ribonucleoside-diphosphate reductase, encoded by ORUFI06G10230, ORUFI02G37940, ORUFI06G01600, ORUFI06G04570
2. ATP + dUDP => ADP + dUTP (EC 2.7.4.6; DUDPKIN-RXN)
   no enzyme is linked to this step in the database
3. dUTP + H2O => H+ + dUMP + diphosphate (EC 3.6.1.23, 3.6.1.9; DUTP-PYROP-RXN)
   enzyme: dUTP diphosphatase, encoded by ORUFI03G30040
4. a 5,10-methylenetetrahydrofolate + dUMP => dTMP + a 7,8-dihydrofolate (EC 2.1.1.45; THYMIDYLATESYN-RXN)
   enzyme: thymidylate synthase, encoded by ORUFI11G14530, ORUFI12G12040
5. ATP + dTMP => ADP + dTDP (EC 2.7.4.12, 2.7.4.13, 2.7.4.9; DTMPKI-RXN)
   enzyme: dTMP kinase, encoded by ORUFI01G15200, ORUFI05G04340, ORUFI07G24970, ORUFI03G29580
6. ATP + dTDP => ADP + dTTP (EC 2.7.4.6; DTDPKIN-RXN)
   no enzyme is linked to this step in the database
7. H2O + CTP => H+ + phosphate + CDP (EC 3.6.1.15; RXN-12195)
   no enzyme is linked to this step in the database
8. CDP + a reduced thioredoxin => dCDP + an oxidized thioredoxin + H2O (EC 1.17.4.1; CDPREDUCT-RXN)
   enzyme: ribonucleoside-diphosphate reductase, encoded by ORUFI06G10230, ORUFI02G37940, ORUFI06G01600, ORUFI06G04570
9. ATP + dCDP => ADP + dCTP (EC 2.7.4.6; DCDPKIN-RXN)
   no enzyme is linked to this step in the database

Genes (11): ORUFI06G10230, ORUFI02G37940, ORUFI06G01600, ORUFI06G04570, ORUFI03G30040, ORUFI11G14530, ORUFI12G12040, ORUFI01G15200, ORUFI05G04340, ORUFI07G24970, ORUFI03G29580

Identifier: PWY-7184
Pathway class: Metabolic Clusters; Pyrimidine Deoxyribonucleotide De Novo Biosynthesis
Part of: superpathway of pyrimidine deoxyribonucleotides de novo biosynthesis; superpathway of pyrimidine deoxyribonucleotides de novo biosynthesis (E. coli)
Evidence in the reference record: experimental

Summary (from the reference record of this pathway):
General Background Pyrimidine and purine nucleoside triphosphates are the activated precursors of DNA and RNA. The pyrimidine deoxyribonucleoside triphosphates dCTP and dTTP are incorporated into DNA while the ribonucleoside triphosphates CTP and UTP are incorporated into RNA. In addition, their diphosphates form activated derivatives of other molecules, such as UDP-α-D-glucose, CMP-3-deoxy-β-D-manno-octulosonate and dTDP-α-D-fucopyranose, for use in biosynthesis of polysaccharides, glycoproteins and phospholipids [PMID 9576794, 12369616, 16024685, 16669783]. In addition to de novo biosynthesis, salvage pathways reutilize exogenous free bases and nucleosides and some of the resulting pyrimidine nucleotides can enter the de novo biosynthesis pathways (see pyrimidine ribonucleosides salvage I, pyrimidine nucleobases salvage I and pyrimidine deoxyribonucleosides salvage). The de novo biosynthetic pathways consume relatively large amounts of high energy phosphate and reducing power, and thus organisms prefer to use salvage pathways when possible. However, the de novo biosynthetic pathways are necessary when exogenous precursors are limiting. In order to conserve resources, the de novo pathways are regulated both by allosteric enzymes and at the gene expression level. These essential, evolutionarily conserved biosynthetic and salvage pathways are found in both prokaryotes and eukaryotes. About This Pathway The pathway shown here illustrates the most common route in which pyrimidine ribonucleotides (CDP and UDP) are converted to their corresponding deoxyribonucleotides, and the DNA-specific thymine deoxyribonucleoside triphosphate dTTP is formed. It is found in archaea, bacteria, fungi, plants and animals. Deoxyribonucleotides are synthesized by reduction of ribonucleotides at the C2' position, which in this pathway is catalyzed by the rate-limiting enzyme EC 1.17.4.1, ribonucleoside-diphosphate reductase. Since this enzyme, which plays a central role in DNA replication and repair, can only perform the reduction of nucleoside-diphosphates, the conversion of the product of de novo biosynthesis, UMP, to a deoxyuridine form requires phosphorylation to UDP followed by reduction to dUDP. Likewise, reduction of the first cytidine-nucleotide that is formed de novo, CTP, to a deoxycytidine form requires dephosphorylation to CDP followed by reduction to dCDP. Formation of the DNA-specific end product dTTP requires reductive methylation of dUMP to dTMP by 5,10-methylenetetrahydropteroyl mono-L-glutamate catalyzed by thymidylate synthase, EC 2.1.1.45 (some organisms have an alternative enzyme, as described in pyrimidine deoxyribonucleotides de novo biosynthesis III). The enzyme only accepts the mono-phosphorylated form dUMP. Thus, the first deoxyuridine nucleotide that is formed, dUDP, needs to be converted to the monophosphate form before it can be reduced/methylated. This is achieved in two steps - phosphorylation to dUTP, followed by the removal of a diphosphate group, resulting in dUMP. Once dTMP is formed, two phosphorylations follow to form dTTP. The first step is catalyzed by the highly specific thymidylate kinase, while the second step is catalyzed by the broad substrate range enzyme nucleoside diphosphate kinase. In organisms that contain the enzyme dCTP deaminase (EC 3.5.4.13"), a second route forms dUMP from dCDP (see pyrimidine deoxyribonucleotides de novo biosynthesis II).
